Protein ubiquitination in Triticum aestivum

Class: Protein modification. Proteins placed by automatic annotation (unreviewed entries).

Member: peptidylprolyl isomerase (EC 5.2.1.8). Genes: LOC123084976 (A0A3B6HSE4), LOC123093091 (A0A3B6IU69), LOC123098370 (A0A3B6JNG5)
  [protein]-peptidylproline (omega=180) = [protein]-peptidylproline (omega=0) [RHEA:16237]
Member: non-specific serine/threonine protein kinase (EC 2.7.11.1). Genes: LOC123156919 (A0A3B6SFW5)
  L-seryl-[protein] + ATP = O-phospho-L-seryl-[protein] + ADP + H(+) [RHEA:17989]
  L-threonyl-[protein] + ATP = O-phospho-L-threonyl-[protein] + ADP + H(+) [RHEA:46608]
Member: non-specific serine/threonine protein kinase (EC 2.7.11.1). Genes: LOC123148058 (A0A3B6RI98), LOC123164483 (A0A3B6TUK1)
  L-threonyl-[protein] + ATP = O-phospho-L-threonyl-[protein] + ADP + H(+) [RHEA:46608]
  L-seryl-[protein] + ATP = O-phospho-L-seryl-[protein] + ADP + H(+) [RHEA:17989]
Other members. Genes: Skp1 (Q70JS0), skp1 (Q7XYF8), LOC123187641 (W5B2N1), LOC123053088 (W5BRU1), TraesCS3B02G566400 (W5D522), LOC123136032 (W5GSC0), A0A023H930, LOC123068614 (A0A077RA92), LOC123072795 (A0A077RF03), LOC123172385 (A0A077RP54), TraesCS3B02G028000 (A0A077RPA4), TraesCS3B02G050900 (A0A077RS17), TraesCS3B02G050200 (A0A077RUK7), TraesCS3B02G050700 (A0A077RUL6), TraesCS3B02G560800 (A0A077S873), A0A163HNI9, tsk1 (A0A173FEH2), AEX81_00023 (A0A182BG17), LOC123044996 (A0A1D5S088), LOC123055248 (A0A1D5UHK6), LOC123053727 (A0A1D5UJG3), LOC123050690 (A0A1D5UK30), LOC123054505 (A0A1D5UL46), LOC123053920 (A0A1D5ULK2), LOC123052242 (A0A1D5UYN1), LOC123188362 (A0A1D5UZU3), LOC123051340 (A0A1D5UZZ4), LOC123165457 (A0A1D6BPH9), LOC123055203 (A0A1D6RNY0), TraesCS2D02G277300 (A0A2X0S620), LOC123051604 (A0A2X0SE27), TraesCS3A02G020900 (A0A341RP79), TraesCS3A02G021100 (A0A341RX46), LOC123184351 (A0A3B5XT84), LOC123185167 (A0A3B5XTE5), TraesCS1A02G053700 (A0A3B5XUL9), TraesCS1A02G060800 (A0A3B5XUU9), LOC123091467 (A0A3B5XV55), LOC123040530 (A0A3B5XWW2), LOC123180859 (A0A3B5XXA0), LOC123042269 (A0A3B5XXB3), TraesCS1A02G198000 (A0A3B5XZT2), LOC123132114 (A0A3B5Y0D4), LOC123139405 (A0A3B5Y0P1), LOC123138796 (A0A3B5Y0V6), LOC123054457 (A0A3B5Y158), LOC123057751 (A0A3B5Y258), LOC123059812 (A0A3B5Y2Z1), LOC123060085 (A0A3B5Y327), LOC123059803 (A0A3B5Y3Z3), LOC123063546 (A0A3B5Y4V4), LOC123084013 (A0A3B5YQF1), LOC123114817 (A0A3B5YU51), LOC123118179 (A0A3B5YUP9), LOC123113786 (A0A3B5YV65), LOC123119105 (A0A3B5YW95), LOC123120295 (A0A3B5YWD8), LOC123092289 (A0A3B5YY27), LOC123126700 (A0A3B5YYB7), LOC123091837 (A0A3B5YYF1), LOC123181890 (A0A3B5YYW5), TraesCS1B02G242800 (A0A3B5YZD6), LOC123134912 (A0A3B5YZI0), TraesCS1B02G298700 (A0A3B5Z047), LOC123136991 (A0A3B5Z0D8), TraesCS1B02G304900 (A0A3B5Z1C0), TraesCS1B02G354400 (A0A3B5Z1V3), LOC123179777 (A0A3B5ZM31), LOC123164648 (A0A3B5ZNV7), LOC123179821 (A0A3B5ZP11), LOC123180539 (A0A3B5ZQB8), LOC123180135 (A0A3B5ZQE1), TraesCS1D02G134000 (A0A3B5ZRG0), LOC123180985 (A0A3B5ZRY4), LOC123180630 (A0A3B5ZS87), LOC123180689 (A0A3B5ZSM4), LOC123167147 (A0A3B5ZTF6), LOC123168754 (A0A3B5ZUB0), LOC123168476 (A0A3B5ZUG9), LOC123169312 (A0A3B5ZV00), LOC123169302 (A0A3B5ZVH5), LOC123181511 (A0A3B5ZVL9), TraesCS1D02G244900 (A0A3B5ZW02), LOC123182167 (A0A3B5ZWJ2), LOC123170915 (A0A3B5ZXA7), LOC123182671 (A0A3B5ZYV5), TraesCS1D02G296100 (A0A3B5ZZ00), LOC123182333 (A0A3B5ZZ29), LOC123182368 (A0A3B5ZZ34), LOC123187293 (A0A3B6AQW9), LOC123187363 (A0A3B6ARS5), TraesCS2A02G129000 (A0A3B6AT50), LOC123184743 (A0A3B6ATP4), LOC123187539 (A0A3B6ATT6), LOC123185060 (A0A3B6AUL3), LOC123188155 (A0A3B6AVA9), LOC123188996 (A0A3B6AYC3), LOC123185412 (A0A3B6AYF3), LOC123185476 (A0A3B6AYN7), LOC123189185 (A0A3B6AZ65), TraesCS2A02G307000 (A0A3B6AZZ0), TraesCS2A02G318300 (A0A3B6B0R8), LOC123189606 (A0A3B6B2B2), TraesCS2A02G372600 (A0A3B6B2M1), LOC123189967 (A0A3B6B2Z3), LOC123039382 (A0A3B6B3Z2), LOC123190411 (A0A3B6B494), LOC123190361 (A0A3B6B4J9), LOC123186188 (A0A3B6B4W6), LOC123186040 (A0A3B6B5X3), LOC123186398 (A0A3B6B6H4), LOC123186419 (A0A3B6B767), LOC123191206 (A0A3B6B813), LOC123191068 (A0A3B6B8Q2), LOC123186685 (A0A3B6B8S8), LOC123191021 (A0A3B6B9F5), LOC123186610 (A0A3B6BAE2), LOC123043480 (A0A3B6BZ47), TraesCS2B02G104300 (A0A3B6BZN8), LOC123040646 (A0A3B6C074), LOC123040670 (A0A3B6C0I0), TraesCS2B02G151100 (A0A3B6C139), LOC123044372 (A0A3B6C344), LOC123044602 (A0A3B6C459), LOC123041079 (A0A3B6C5U3), LOC123041326 (A0A3B6C696), TraesCS2B02G294100 (A0A3B6C6E4), TraesCS2B02G315100 (A0A3B6C703), LOC123041388 (A0A3B6C784), LOC123041417 (A0A3B6C7L4), LOC123045615 (A0A3B6C810), LOC123045854 (A0A3B6C8Y6), LOC123189813 (A0A3B6C9W5), TraesCS2B02G409700 (A0A3B6CAD6), LOC123189989 (A0A3B6CAL3), LOC123049978 (A0A3B6CCL3), LOC123046695 (A0A3B6CCS8), LOC123046829 (A0A3B6CDH9), TraesCS2B02G442100 (A0A3B6CDY6), LOC123046632 (A0A3B6CEV6), TraesCS2B02G557300 (A0A3B6CFB3), LOC123047371 (A0A3B6CGA1), LOC123042743 (A0A3B6CGK0), LOC123042809 (A0A3B6CGW2), TraesCS2B02G630100 (A0A3B6CHS7), LOC123047425 (A0A3B6CIU8), LOC123051408 (A0A3B6D695), TraesCS2D02G109100 (A0A3B6D7C6), LOC123049087 (A0A3B6DDD3), LOC123053457 (A0A3B6DE25), LOC123049398 (A0A3B6DEJ4), TraesCS2D02G296700 (A0A3B6DET2), LOC123049376 (A0A3B6DH93), LOC123049837 (A0A3B6DJ53), LOC123050139 (A0A3B6DJA9), TraesCS2D02G449900 (A0A3B6DJM3), LOC123054548 (A0A3B6DKD3), LOC123050432 (A0A3B6DKV0), LOC123050452 (A0A3B6DM71), LOC123055392 (A0A3B6DMP1), LOC123055202 (A0A3B6DMY5), LOC123055177 (A0A3B6DN21), LOC123055227 (A0A3B6DNB4), TraesCS2D02G560500 (A0A3B6DNW8), TraesCS2D02G507400 (A0A3B6DPH8), TraesCS2D02G560400 (A0A3B6DQX8), LOC123059855 (A0A3B6E984), TraesCS3A02G028800 (A0A3B6E998), LOC123056616 (A0A3B6E9B1), LOC123057575 (A0A3B6E9D1), LOC123057602 (A0A3B6EAA3), LOC123060129 (A0A3B6EAI4), LOC123060139 (A0A3B6EAJ8), TraesCS3A02G030100 (A0A3B6EB68), LOC123059891 (A0A3B6EB72), LOC123056627 (A0A3B6EB76), LOC123059896 (A0A3B6EB85), LOC123057811 (A0A3B6EBK0), TraesCS3A02G101400 (A0A3B6EBQ1), LOC123057865 (A0A3B6EC68), TraesCS3A02G123900 (A0A3B6EC82), TraesCS3A02G062700 (A0A3B6EC90), LOC123059871 (A0A3B6ECS6), TraesCS3A02G031200 (A0A3B6ECW8), LOC123059895 (A0A3B6ECX8), LOC123058124 (A0A3B6ED47), LOC123057689 (A0A3B6EDH2), LOC123060847 (A0A3B6EDI9), TraesCS3A02G062800 (A0A3B6EDY5), TraesCS3A02G158000 (A0A3B6EEQ0), LOC123058125 (A0A3B6EEZ2), TraesCS3A02G101600 (A0A3B6EFB9), LOC123060797 (A0A3B6EHC5), LOC123071002 (A0A3B6EJL9), LOC123062643 (A0A3B6EL30), LOC123058624 (A0A3B6EL55), LOC123058830 (A0A3B6ELD9), LOC123062831 (A0A3B6EM25), LOC123062451 (A0A3B6EMX1), LOC123058732 (A0A3B6EPR0), LOC123062483 (A0A3B6EPW2), LOC123063337 (A0A3B6EQ31), LOC123058817 (A0A3B6EQS1), TraesCS3A02G469800 (A0A3B6ERY6), LOC123059494 (A0A3B6EUS2), LOC123063637 (A0A3B6EV72), LOC123064322 (A0A3B6FE28), LOC123064372 (A0A3B6FE95), LOC123068297 (A0A3B6FEB2), LOC123068397 (A0A3B6FEY8), TraesCS3B02G074800 (A0A3B6FFJ8), LOC123064371 (A0A3B6FFP6), TraesCS3B02G032300 (A0A3B6FFV2), LOC123068599 (A0A3B6FFW3), TraesCS3B02G033800 (A0A3B6FFW5), LOC123064574 (A0A3B6FGH2), LOC123064791 (A0A3B6FGK2), LOC123064837 (A0A3B6FGT9), TraesCS3B02G019600 (A0A3B6FHD6), LOC123064409 (A0A3B6FHR5), TraesCS3B02G032100 (A0A3B6FHS4), LOC123064875 (A0A3B6FHZ0), LOC123064565 (A0A3B6FIG2), LOC123064410 (A0A3B6FIP1), TraesCS3B02G050100 (A0A3B6FJA4), LOC123069400 (A0A3B6FJC5), LOC123064573 (A0A3B6FJD9), LOC123068406 (A0A3B6FJF2), LOC123069049 (A0A3B6FLR4), LOC123069225 (A0A3B6FN51), LOC123069358 (A0A3B6FNM7), LOC123070922 (A0A3B6FQS0), LOC123065858 (A0A3B6FRL9), TraesCS3B02G349200 (A0A3B6FRN7), LOC123071466 (A0A3B6FSF8), LOC123065978 (A0A3B6FSN4), LOC123071678 (A0A3B6FTD1), TraesCS3B02G308600 (A0A3B6FTE4), TraesCS3B02G340200 (A0A3B6FU18), LOC123072319 (A0A3B6FW62), LOC123066103 (A0A3B6FXN9), TraesCS3B02G567600 (A0A3B6G225), LOC123073648 (A0A3B6GJU2), LOC123076799 (A0A3B6GJV4), LOC123073727 (A0A3B6GK55), LOC123076856 (A0A3B6GK60), TraesCS3D02G029700 (A0A3B6GK63), LOC123073647 (A0A3B6GKV0), LOC123076791 (A0A3B6GKV5), LOC123077134 (A0A3B6GL86), TraesCS3D02G088100 (A0A3B6GLR8), TraesCS3D02G029600 (A0A3B6GLX3), LOC123073737 (A0A3B6GLZ1), LOC123077144 (A0A3B6GML9), LOC123073916 (A0A3B6GN04), TraesCS3D02G077800 (A0A3B6GND4), LOC123076860 (A0A3B6GNZ6), LOC123073734 (A0A3B6GP07), TraesCS3D02G015600 (A0A3B6GP44), LOC123073652 (A0A3B6GP61), LOC123074354 (A0A3B6GP66), LOC123073656 (A0A3B6GP77), LOC123060499 (A0A3B6GPC2), LOC123076854 (A0A3B6GPL3), LOC123074294 (A0A3B6GQ35), LOC123077898 (A0A3B6GQQ6), LOC123077746 (A0A3B6GQR8), LOC123077935 (A0A3B6GQT6), TraesCS3D02G088200 (A0A3B6GR00), LOC123077294 (A0A3B6GR86), LOC123074812 (A0A3B6GW93), LOC123079375 (A0A3B6GWN6), TraesCS3D02G339500 (A0A3B6GXI5), LOC123079594 (A0A3B6GY23), LOC123080024 (A0A3B6GY34), LOC123079631 (A0A3B6GY70), LOC123079802 (A0A3B6GYC4), LOC123074790 (A0A3B6GZC5), LOC123080550 (A0A3B6H0R8), LOC123080578 (A0A3B6H0V9), LOC123075034 (A0A3B6H1V6), TraesCS3D02G465000 (A0A3B6H1W6), LOC123066819 (A0A3B6H2F2), TraesCS3D02G465100 (A0A3B6H2G5), LOC123080953 (A0A3B6H2X9), TraesCS3D02G504900 (A0A3B6H3S2), LOC123075789 (A0A3B6H3X9), LOC123075807 (A0A3B6H6W1), LOC123085006 (A0A3B6HQ74), TraesCS4A02G111700 (A0A3B6HQE1), LOC123085012 (A0A3B6HRN1), LOC123085108 (A0A3B6HS44), LOC123085931 (A0A3B6HSJ1), TraesCS4A02G174500 (A0A3B6HSW2), LOC123091712 (A0A3B6HT57), LOC123086450 (A0A3B6HU78), TraesCS4A02G097700 (A0A3B6HUB3), TraesCS4A02G220300 (A0A3B6HUJ2), TraesCS4A02G174400 (A0A3B6HV34), LOC123086841 (A0A3B6HVL5), LOC123087046 (A0A3B6HVY3), TraesCS4A02G174600 (A0A3B6HWI1), LOC123087300 (A0A3B6HZ51), LOC123087943 (A0A3B6I010), LOC123083025 (A0A3B6I0F1), LOC123087944 (A0A3B6I0I0), LOC123087723 (A0A3B6I127), LOC123082825 (A0A3B6I1L3), LOC123088239 (A0A3B6I1Z0), LOC123087509 (A0A3B6I2I2), LOC123088499 (A0A3B6I3B0), TraesCS4A02G498700 (A0A3B6I3Q2), LOC123082931 (A0A3B6I4E0), LOC123091133 (A0A3B6IMH0), LOC123090649 (A0A3B6IMZ5), LOC123090917 (A0A3B6IN52), TraesCS4B02G142800 (A0A3B6INA0), TraesCS4B02G143100 (A0A3B6IPT7), TraesCS4B02G109100 (A0A3B6IQ46), LOC123136708 (A0A3B6IQK7), TraesCS4B02G098900 (A0A3B6IQP9), TraesCS4B02G137100 (A0A3B6IRA5), LOC123091549 (A0A3B6IRI0), LOC123092437 (A0A3B6IRQ2), TraesCS4B02G206900 (A0A3B6ISC3), LOC123093061 (A0A3B6ISE4), LOC123095016 (A0A3B6IT38), LOC123098176 (A0A3B6ITB8), LOC123093866 (A0A3B6IW36), LOC123093053 (A0A3B6IWH8), LOC123089477 (A0A3B6IWS3), TraesCS4B02G362000 (A0A3B6IXF3), LOC123093927 (A0A3B6IXQ2), LOC123093729 (A0A3B6IYM2), TraesCS4B02G350300 (A0A3B6IZH0), TraesCS4D02G003800 (A0A3B6JD56), LOC123096136 (A0A3B6JDS5), LOC123095945 (A0A3B6JDX9), LOC123096286 (A0A3B6JEC5), LOC123095670 (A0A3B6JEY3), LOC123114730 (A0A3B6JHP4), LOC123097436 (A0A3B6JHX7), LOC123096504 (A0A3B6JI07), LOC123097758 (A0A3B6JI82), TraesCS4D02G141100 (A0A3B6JIR1), LOC123096689 (A0A3B6JIV5), LOC123099783 (A0A3B6JJ79), TraesCS4D02G207700 (A0A3B6JJP0), TraesCS4D02G237600 (A0A3B6JKT1), LOC123098336 (A0A3B6JLF8), LOC123098108 (A0A3B6JME3), LOC123098342 (A0A3B6JNR0), LOC123099088 (A0A3B6JP03), LOC123098972 (A0A3B6JPR7), LOC123099091 (A0A3B6JPZ6), LOC123099166 (A0A3B6JQM0), TraesCS5A02G042600 (A0A3B6KA48), LOC123106536 (A0A3B6KAA8), LOC123101976 (A0A3B6KBC8), LOC123106701 (A0A3B6KBM8), TraesCS5A02G111000 (A0A3B6KCB7), LOC123102925 (A0A3B6KCP6), TraesCS5A02G088600 (A0A3B6KCR3), TraesCS5A02G060900 (A0A3B6KCW8), LOC123102475 (A0A3B6KDN2), LOC123120495 (A0A3B6KDT7), LOC123102405 (A0A3B6KE47), LOC123107032 (A0A3B6KFU5), LOC123103158 (A0A3B6KG63), LOC123103859 (A0A3B6KGE9), LOC123107107 (A0A3B6KGJ8), TraesCS5A02G172300 (A0A3B6KH60), TraesCS5A02G168900 (A0A3B6KHN8), LOC123103383 (A0A3B6KHR9), LOC123104039 (A0A3B6KI76), LOC123103659 (A0A3B6KI77), LOC123107024 (A0A3B6KIB6), TraesCS5A02G198800 (A0A3B6KIS3), LOC123104357 (A0A3B6KIU6), TraesCS5A02G370400 (A0A3B6KLA4), LOC123104356 (A0A3B6KLG5), LOC123104916 (A0A3B6KLG9), LOC123104514 (A0A3B6KM89), TraesCS5A02G404600 (A0A3B6KMG2), LOC123122399 (A0A3B6KMM7), LOC123104802 (A0A3B6KNG5), LOC123104953 (A0A3B6KPB1), LOC123108180 (A0A3B6KPS9), LOC123105148 (A0A3B6KQ43), LOC123106045 (A0A3B6KRP0), LOC123106050 (A0A3B6KRR0), TraesCS5A02G462800 (A0A3B6KRV1), LOC123106127 (A0A3B6KS39), LOC123105909 (A0A3B6KTL5), LOC123110090 (A0A3B6LEU6), LOC123110577 (A0A3B6LFF2), TraesCS5B02G046200 (A0A3B6LG07), LOC123115673 (A0A3B6LGJ5), LOC123110392 (A0A3B6LGN1), LOC123102810 (A0A3B6LGN8)
  More genes: LOC123110533 (A0A3B6LGU3), LOC123110957 (A0A3B6LGV2), LOC123110691 (A0A3B6LHN3), LOC123111349 (A0A3B6LI67), LOC123115842 (A0A3B6LI99), LOC123111410 (A0A3B6LIE8), LOC123120935 (A0A3B6LJ49), LOC123111927 (A0A3B6LKG1), LOC123111596 (A0A3B6LKN1), LOC123111558 (A0A3B6LKX9), TraesCS5B02G222700 (A0A3B6LL16), LOC123116128 (A0A3B6LLU6), LOC123121789 (A0A3B6LLU7), TraesCS5B02G202600 (A0A3B6LLW5), LOC123111877 (A0A3B6LLX5), LOC123112636 (A0A3B6LPW4), TraesCS5B02G293900 (A0A3B6LQ92), TraesCS5B02G317900 (A0A3B6LR28), LOC123112888 (A0A3B6LR99), LOC123113204 (A0A3B6LRF4), LOC123116701 (A0A3B6LRJ9), LOC123113087 (A0A3B6LS95), LOC123116900 (A0A3B6LSI9), LOC123113167 (A0A3B6LSJ3), LOC123113254 (A0A3B6LT61), LOC123113440 (A0A3B6LTR7), LOC123113447 (A0A3B6LU23), LOC123117308 (A0A3B6LU85), TraesCS5B02G474100 (A0A3B6LVU9), LOC123117439 (A0A3B6LW87), LOC123114417 (A0A3B6LXB5), LOC123114215 (A0A3B6LXL7), LOC123119092 (A0A3B6MJR0), TraesCS5D02G051100 (A0A3B6MKR2), LOC123119523 (A0A3B6MLA4), LOC123124319 (A0A3B6MM61), LOC123119698 (A0A3B6MM75), LOC123124325 (A0A3B6MM88), LOC123124461 (A0A3B6MMI2), LOC123119602 (A0A3B6MN29), LOC123119938 (A0A3B6MN30), LOC123120376 (A0A3B6MP85), TraesCS5D02G157800 (A0A3B6MPG9), LOC123124671 (A0A3B6MQ80), TraesCS5D02G173200 (A0A3B6MRG4), TraesCS5D02G175900 (A0A3B6MRJ7), LOC123121466 (A0A3B6MRK8), TraesCS5D02G255200 (A0A3B6MRP6), LOC123121438 (A0A3B6MRS4), TraesCS5D02G212200 (A0A3B6MRY8), LOC123121618 (A0A3B6MSK4), LOC123121415 (A0A3B6MSM2), LOC123122280 (A0A3B6MU25), TraesCS5D02G302100 (A0A3B6MV00), LOC123122605 (A0A3B6MVK2), TraesCS5D02G337200 (A0A3B6MVL5), LOC123125488 (A0A3B6MVX8), LOC123122128 (A0A3B6MW41), LOC123125287 (A0A3B6MW49), TraesCS5D02G389200 (A0A3B6MWA5), LOC123122958 (A0A3B6MX39), LOC123120807 (A0A3B6MX86), LOC123122688 (A0A3B6MX98), LOC123122728 (A0A3B6MXU9), LOC123122965 (A0A3B6MY71), LOC123125836 (A0A3B6MYR5), LOC123125912 (A0A3B6N0D3), LOC123125948 (A0A3B6N0D5), LOC123125914 (A0A3B6N0U6), LOC123126038 (A0A3B6N1U7), LOC123123953 (A0A3B6N2V3), LOC123129947 (A0A3B6NHF6), TraesCS6A02G000300 (A0A3B6NJ39), LOC123129949 (A0A3B6NJM5), LOC123131641 (A0A3B6NJV5), LOC123130137 (A0A3B6NJY8), LOC123130121 (A0A3B6NK34), LOC123131985 (A0A3B6NL55), LOC123132001 (A0A3B6NL74), LOC123127584 (A0A3B6NNW9), TraesCS6A02G245400 (A0A3B6NQ51), TraesCS6A02G176800 (A0A3B6NQ67), LOC123127397 (A0A3B6NQR6), LOC123127913 (A0A3B6NRP3), LOC123130907 (A0A3B6NRR4), LOC123127950 (A0A3B6NRW2), LOC123127991 (A0A3B6NS88), LOC123127837 (A0A3B6NSF5), TraesCS6A02G318700 (A0A3B6NSM9), LOC123128131 (A0A3B6NSU6), LOC123128048 (A0A3B6NT14), LOC123130811 (A0A3B6NTD9), LOC123128294 (A0A3B6NTL2), LOC123128260 (A0A3B6NTX6), LOC123130905 (A0A3B6NU02), LOC123130994 (A0A3B6NUQ2), LOC123128665 (A0A3B6NVU8), TraesCS6A02G338300 (A0A3B6NW14), LOC123131308 (A0A3B6NWD4), LOC123131310 (A0A3B6NWJ7), LOC123129040 (A0A3B6NXV6), TraesCS6A02G419200 (A0A3B6NYI2), TraesCS6B02G004300 (A0A3B6PE10), LOC123133032 (A0A3B6PEB2), LOC123135435 (A0A3B6PER0), LOC123133171 (A0A3B6PEU3), TraesCS6B02G053400 (A0A3B6PFI1), LOC123135689 (A0A3B6PFX4), LOC123136056 (A0A3B6PJB0), LOC123134086 (A0A3B6PKY4), LOC123137680 (A0A3B6PLN5), LOC123136982 (A0A3B6PMG2), LOC123137635 (A0A3B6PMJ2), LOC123137087 (A0A3B6PMU4), LOC123137715 (A0A3B6PMV7), LOC123137321 (A0A3B6PNH9), LOC123137832 (A0A3B6PNX9), LOC123134468 (A0A3B6PP92), LOC123138147 (A0A3B6PPC1), TraesCS6B02G348900 (A0A3B6PPD8), LOC123134274 (A0A3B6PPI0), LOC123134367 (A0A3B6PQE1), LOC123138670 (A0A3B6PQH1), LOC123137927 (A0A3B6PQR9), LOC123134553 (A0A3B6PS47), LOC123134707 (A0A3B6PT45), TraesCS6B02G368900 (A0A3B6PT46), TraesCS6B02G437700 (A0A3B6PTW8), LOC123134976 (A0A3B6PUL5), LOC123134991 (A0A3B6PUQ6), LOC123134993 (A0A3B6PUR0), TraesCS6B02G426300 (A0A3B6PUS0), LOC123140149 (A0A3B6PUT1), LOC123135174 (A0A3B6PVG7), LOC123140653 (A0A3B6Q8N9), LOC123140847 (A0A3B6Q9J7), LOC543111 (A0A3B6QAY0), LOC123143005 (A0A3B6QBF5), LOC123143026 (A0A3B6QBH9), TraesCS6D02G044400 (A0A3B6QC69), LOC123141398 (A0A3B6QDT2), LOC123144688 (A0A3B6QEH2), LOC123145047 (A0A3B6QG25), LOC123144391 (A0A3B6QGK1), LOC123141663 (A0A3B6QGP4), LOC123144503 (A0A3B6QGY6), LOC123145222 (A0A3B6QH15), LOC123141747 (A0A3B6QHD4), LOC123141746 (A0A3B6QHP4), LOC123144931 (A0A3B6QII5), LOC123145005 (A0A3B6QIW1), LOC123145009 (A0A3B6QIW2), TraesCS6D02G319000 (A0A3B6QJ77), LOC123145088 (A0A3B6QJ89), LOC123145797 (A0A3B6QJD5), LOC123145403 (A0A3B6QJU0), LOC123145143 (A0A3B6QJV3), LOC123141829 (A0A3B6QKF8), LOC123145375 (A0A3B6QKI6), LOC123145593 (A0A3B6QLH8), LOC123146385 (A0A3B6QLN1), LOC123142137 (A0A3B6QMX1), TraesCS6D02G382200 (A0A3B6QND6), LOC123142135 (A0A3B6QNS1), TraesCS6D02G382100 (A0A3B6QP93), TraesCS6D02G389000 (A0A3B6QPH3), LOC123149259 (A0A3B6R6B6), LOC123152120 (A0A3B6R8L2), LOC123150404 (A0A3B6R9K8), LOC123154164 (A0A3B6RA34), LOC123150285 (A0A3B6RAF9), LOC123149828 (A0A3B6RAJ4), LOC123150656 (A0A3B6RBT0), TraesCS7A02G193600 (A0A3B6RBZ8), TraesCS7A02G210400 (A0A3B6RCH5), LOC123151063 (A0A3B6RD96), LOC123150074 (A0A3B6RDK7), LOC123150130 (A0A3B6RDP5), LOC123150406 (A0A3B6RDR6), LOC123150948 (A0A3B6RFP2), LOC123147114 (A0A3B6RFS5), LOC123152078 (A0A3B6RG60), LOC123146895 (A0A3B6RGC0), LOC123150104 (A0A3B6RGI6), TraesCS7A02G318700 (A0A3B6RGK6), LOC123147423 (A0A3B6RK70), TraesCS7A02G399900 (A0A3B6RK87), LOC123147452 (A0A3B6RKA5), LOC123154218 (A0A3B6RL39), LOC123147913 (A0A3B6RLL8), LOC123149144 (A0A3B6RP15), LOC123148788 (A0A3B6RPH0), LOC123163138 (A0A3B6RPS9), TraesCS7A02G477300 (A0A3B6RQT0), LOC123154852 (A0A3B6RRG2), LOC123147174 (A0A3B6RT13), LOC123147348 (A0A3B6RTD0), LOC123158011 (A0A3B6S8V1), LOC123159135 (A0A3B6S992), LOC123160589 (A0A3B6S9I5), LOC123158014 (A0A3B6SA35), LOC123160480 (A0A3B6SAJ1), LOC123162745 (A0A3B6SB45), LOC123162339 (A0A3B6SBG3), LOC123156082 (A0A3B6SC05), LOC123162312 (A0A3B6SDN0), LOC123162708 (A0A3B6SEB5), TraesCS7B02G147600 (A0A3B6SFM5), LOC123157150 (A0A3B6SH47), LOC123168480 (A0A3B6SHQ2), LOC123160086 (A0A3B6SHZ9), LOC123166806 (A0A3B6SI23), LOC123156160 (A0A3B6SJ14), TraesCS7B02G300000 (A0A3B6SJJ6), LOC123160823 (A0A3B6SKS0), LOC123156463 (A0A3B6SLR3), TraesCS7B02G351200 (A0A3B6SLS8), LOC123162379 (A0A3B6SM29), LOC123155679 (A0A3B6SM86), LOC123162864 (A0A3B6SMR1), LOC123156037 (A0A3B6SQQ0), LOC123160699 (A0A3B6SU19), LOC123156451 (A0A3B6SUL9), TraesCS7B02G492200 (A0A3B6SVR7), LOC123165315 (A0A3B6T7J7), LOC123166174 (A0A3B6T8I7), LOC123166565 (A0A3B6TA26), TraesCS7D02G121000 (A0A3B6TA30), LOC123170374 (A0A3B6TCC3), LOC123169178 (A0A3B6TD12), LOC123167584 (A0A3B6TDC1), LOC123168600 (A0A3B6TEB3), LOC123166180 (A0A3B6TFF5), LOC123165578 (A0A3B6TG51), LOC123167981 (A0A3B6TGB8), LOC123167025 (A0A3B6TGJ5), LOC123165193 (A0A3B6TGT9), LOC123168625 (A0A3B6TH31), TraesCS7D02G071600 (A0A3B6TII1), LOC123168584 (A0A3B6TJL1), LOC123165676 (A0A3B6TK58), LOC123164182 (A0A3B6TKI9), TraesCS7D02G315300 (A0A3B6TL43), LOC123171015 (A0A3B6TPA2), LOC123165821 (A0A3B6TPU2), TraesCS7D02G439100 (A0A3B6TQG7), LOC123166305 (A0A3B6TQH7), TraesCS7D02G303700 (A0A3B6TS36), LOC123167013 (A0A3B6TS67), TraesCS7D02G393700 (A0A3B6TV35), LOC123165038 (A0A3B6TVQ3), LOC123166096 (A0A3B6TXG1), LOC123167814 (A0A3B6TXN5), LOC123186624 (A0A3B6TZA2), LOC123168261 (A0A3B6TZZ5), LOC123164114 (A0A3B6U0A1), TraesCSU02G178600 (A0A3B6U366), LOC123047445 (A0A3B6U3C2), LOC123172378 (A0A3B6U418), LOC123143506 (A0A3B6U6C6), LOC123140898 (A0A3B6UB01), LOC123172965 (A0A3B6UB57), A0A6G8MYT7, LOC123067157 (A0A9R1FDV2), LOC123172446 (A0A9R1FE64), LOC123064437 (A0A9R1FEC3), LOC123064567 (A0A9R1FED8), LOC123064568 (A0A9R1FF75), LOC123064758 (A0A9R1FFT9), LOC123069430 (A0A9R1FHN2), LOC123069226 (A0A9R1FIV9), LOC123065712 (A0A9R1FM39), LOC123071239 (A0A9R1FMQ3), LOC123071287 (A0A9R1FNC9), A0A9R1G999, LOC123064382 (A0A9R1JRP2), LOC123064566 (A0A9R1JRU2), LOC123065991 (A0A9R1JW32), LOC123076815 (A0A9R1JYJ3)
